Polypeptide chain elongation in Trichlorobacter thiogenes

Class: Protein biosynthesis. Proteins placed by automatic annotation (unreviewed entries).

Other members. Genes: efp (SAMN02745119_01220, A0A1T4MC05), efp (SAMN02745119_03353, A0A1T4S9X6)
